A KEGG organism pathway
Organism: Pediococcus pentosaceus ATCC 25745 (Prokaryotes > Bacteria > Bacilli > Pediococcus)
Genes are placed on KEGG's reference pathway by orthology. The organism may not use every step.

Reactions:
* Glycine => L-Serine. 5,10-Methylenetetrahydrofolate + Glycine + H2O <=> Tetrahydrofolate + L-Serine (R00945, EC 2.1.2.1). Catalysed by glycine hydroxymethyltransferase: PEPE_1327.
* Glycine => Ammonia. Glycine + Tetrahydrofolate + NAD+ <=> 5,10-Methylenetetrahydrofolate + Ammonia + CO2 + NADH + H+ (R01221, EC 1.4.1.27). Catalysed by dihydrolipoyl dehydrogenase: PEPE_1770.
* L-Glutamate => L-Glutamine. ATP + L-Glutamate + Ammonia <=> ADP + Orthophosphate + L-Glutamine (R00253, EC 6.3.1.2). Catalysed by glutamine synthetase: PEPE_0739.
* D-Glycerate => 2-Phospho-D-glycerate. D-Glycerate + ATP <=> 2-Phospho-D-glycerate + ADP (R08572, EC 2.7.1.165). Catalysed by glycerate 2-kinase: PEPE_0955.

Compounds on the reference map, across all species:
Oxygen; CO2; Ammonia; Pyruvate; Acetyl-CoA; L-Glutamate; 2-Oxoglutarate; Hydrogen peroxide; Oxaloacetate; Glycine; Succinate; Glyoxylate; Formate; L-Glutamine; L-Serine; Succinyl-CoA; Propanoyl-CoA; Butanoyl-CoA; (S)-Malate; Citrate; Glycolate; Hydroxypyruvate; 3-Phospho-D-glycerate; Oxalate; D-Glycerate; Glycolaldehyde; Isocitrate; Oxalyl-CoA; Acetoacetyl-CoA; cis-Aconitate; meso-Tartaric acid; 2-Phospho-D-glycerate; (S)-Methylmalonyl-CoA; Formyl-CoA; Crotonoyl-CoA; Pentanoyl-CoA; (R,R)-Tartaric acid; Dihydroxyfumarate; 2-Phosphoglycolate; 4-Hydroxy-2-oxoglutarate; 2-Hydroxy-3-oxopropanoate; D-Ribulose 1,5-bisphosphate; (R)-Methylmalonyl-CoA; Ethylene glycol; Mesaconate; 3-Ethylmalate; 3-Oxalomalate; 3-Propylmalate; Formyl phosphate; 2-Hydroxy-3-oxoadipate; 2-Hydroxy-3-oxosuccinate; trans-2,3-Epoxysuccinate; (R)-3-Hydroxybutanoyl-CoA; L-threo-3-Methylaspartate; L-Malyl-CoA; L-erythro-3-Methylmalyl-CoA; 2-Methylfumaryl-CoA; N-Formylderivatives; (2S)-Ethylmalonyl-CoA; (2S)-Methylsuccinyl-CoA; (2R)-Ethylmalonyl-CoA

The pathway described above: Glyoxylate and dicarboxylate metabolism - Pediococcus pentosaceus ATCC 25745
KEGG pathway ppe00630
Class: Metabolism > Carbohydrate metabolism
